Pathway: Toxoplasmosis - Ictidomys tridecemlineatus (thirteen-lined ground squirrel)
KEGG pathway iti05145
Organism: Ictidomys tridecemlineatus (thirteen-lined ground squirrel) (Eukaryotes > Animals > Mammals > Rodents)
Derived from the reference map by orthology, which does not show that the pathway is active here.
Class: Human Diseases > Infectious disease: parasitic

[Interactions and regulation (reference wiring, genes placed by orthology)]
  Ifng binds Ifngr1/Ifngr2.
  Ifngr1/Ifngr2 binds Jak1/Jak2.
  Jak1/Jak2 activates Stat1 by phosphorylation.
  Stat1 induces expression of 101958736 [IRGM] and Nos2.
  Ly96 binds Tlr4.
  Tlr4 activates Myd88.
  Myd88 activates Irak1/Irak4.
  Irak1/Irak4 activates Traf6.
  Traf6 activates the complex of Tab1/Tab2 + Map3k7.
  101964634 [TLR11] activates Myd88.
  Socs1 inhibits Jak1/Jak2 by binding.
  Lamc1 group (Lamc1, Lamb1, Lama1, Lama2, Lama5, Lama3, Lama4, Lamb2, Lamb3, Lamb4, Lamc2, Lamc3) binds Itga6/Itgb1.
  Hspa6 group (Hspa6, Hspa8, 101955831 [HSPA1_6_8], 101956126 [HSPA1_6_8], 101956412 [HSPA1_6_8]) binds Tlr2.
  Tlr2 activates Myd88.
  Map3k7 activates Map2k3 and Chuk/Ikbkb/Ikbkg by phosphorylation.
  Map3k7 indirectly activates Mapk8/Mapk10/Mapk9 and Mapk3/Mapk1 by phosphorylation.
  Map2k3 activates Mapk11 group (Mapk11, Mapk12, Mapk13, Mapk14) by phosphorylation.
  Chuk/Ikbkb/Ikbkg phosphorylates Nfkbia/Nfkbib.
  Nfkbia/Nfkbib dissociates from Nfkb1/Rela.
  Nfkb1/Rela induces expression of Nos2, Il12a/Il12b, Tnf, Bcl2 group (Bcl2, Bcl2l1, 101970798 [BCL2L1], 101973874 [BCL2L1]) and Birc2 group (Birc2, Birc3, Xiap, Birc7).
  Birc2 group inhibits Casp9 and Casp3/101967214 [CASP3].
  Casp9 activates Casp3/101967214 [CASP3].
  Tnf binds Tnfrsf1a.
  Tnfrsf1a indirectly activates Casp8.
  Casp8 activates Casp3/101967214 [CASP3].
  Cd40lg binds Cd40.
  Cd40 indirectly induces expression of Il12a/Il12b.
  Gnai3 group (Gnai3, Gnai1, Gnai2, Gnao1) indirectly activates Pik3cg/Pik3r6/Pik3r5.
  Pik3cg/Pik3r6/Pik3r5 activates Pdpk1 via Phosphatidylinositol-3,4,5-trisphosphate.
  Pdpk1 activates Akt2/Akt1/Akt3 by phosphorylation.
  Akt2/Akt1/Akt3 inhibits Bad by phosphorylation.
  101955750 [CYC] group (101955750 [CYC], 101956388 [CYC], 101957481 [CYC], 101972402 [CYC], 101973277 [CYC], 101974249 [CYC], 101976326 [CYC], 101978532 [CYC], 106144614 [CYC]) activates Casp9.
  Ppif activates 101965069 [CCR5].
  101965069 [CCR5] activates Gnai3 group.
  Gnai3 group indirectly induces expression of Il12a/Il12b.
  Alox5 is linked to Lipoxin A4 (relation type not given).
  Il10 binds Il10ra/Il10rb.
  Il10ra/Il10rb binds Jak1/Tyk2.
  Jak1/Tyk2 activates Stat3 by phosphorylation.
  Stat3 indirectly represses expression of Il12a/Il12b.

[Genes]
  Alox5 (101961447): polyunsaturated fatty acid 5-lipoxygenase [K00461; EC 1.13.11.34]
  Bad (101960598): bcl2-associated agonist of cell death isoform X2 [K02158]
  Bcl2 (101974269): apoptosis regulator Bcl-2 isoform X1 [K02161]
  101967214: caspase 3 [K02187; EC 3.4.22.56]
  Casp3 (101975129): caspase-3 isoform X1 [K02187; EC 3.4.22.56]
  Nfkb1 (101972573): nuclear factor NF-kappa-B p105 subunit isoform X2 [K02580]
  Nfkbib (101978426): NF-kappa-B inhibitor beta [K02581]
  Tnf (101964913): tumor necrosis factor [K03156]
  Tnfrsf1a (101965886): tumor necrosis factor receptor superfamily member 1A isoform X3 [K03158]
  Cd40 (101968821): tumor necrosis factor receptor superfamily member 5 isoform X1 [K03160]
  Cd40lg (101972569): CD40 ligand isoform X1 [K03161]
  Traf6 (101956666): TNF receptor-associated factor 6 [K03175; EC 2.3.2.27]
  Hspa6 (101954808): heat shock 70 kDa protein 6 [K03283]
  101955831: heat shock 70kDa protein 1/6/8 [K03283]
  101956126: heat shock 70kDa protein 1/6/8 [K03283]
  101956412: heat shock 70kDa protein 1/6/8 [K03283]
  Hspa8 (101977008): heat shock cognate 71 kDa protein [K03283]
  101965069: C-C chemokine receptor type 5 [K04180]
  Mapk3 (101957333): mitogen-activated protein kinase 3 [K04371; EC 2.7.11.24]
  Mapk1 (101970679): mitogen-activated protein kinase 1 [K04371; EC 2.7.11.24]
  Casp8 (101958442): caspase-8 isoform X1 [K04398; EC 3.4.22.61]
  Casp9 (101968688): caspase-9 [K04399; EC 3.4.22.62]
  Tab1 (101962653): TGF-beta-activated kinase 1 and MAP3K7-binding protein 1 isoform X3 [K04403]
  Tab2 (101969559): TGF-beta-activated kinase 1 and MAP3K7-binding protein 2 isoform X1 [K04404]
  Map3k7 (101958947): mitogen-activated protein kinase kinase kinase 7 isoform X1 [K04427; EC 2.7.11.25]
  Map2k3 (101960440): dual specificity mitogen-activated protein kinase kinase 3 isoform X1 [K04432; EC 2.7.12.2]
  Mapk8 (101963371): mitogen-activated protein kinase 8 isoform X2 [K04440; EC 2.7.11.24]
  Mapk10 (101976523): mitogen-activated protein kinase 10 isoform X1 [K04440; EC 2.7.11.24]
  Mapk9 (101978549): mitogen-activated protein kinase 9 isoform X2 [K04440; EC 2.7.11.24]
  Mapk11 (101963453): mitogen-activated protein kinase 11 [K04441; EC 2.7.11.24]
  Mapk12 (101963744): mitogen-activated protein kinase 12 isoform X1 [K04441; EC 2.7.11.24]
  Mapk13 (101965101): mitogen-activated protein kinase 13 isoform X2 [K04441; EC 2.7.11.24]
  Mapk14 (101965394): mitogen-activated protein kinase 14 isoform X1 [K04441; EC 2.7.11.24]
  Jak2 (101977091): tyrosine-protein kinase JAK2 [K04447; EC 2.7.10.2]
  Akt2 (101955522): RAC-beta serine/threonine-protein kinase [K04456; EC 2.7.11.1]
  Akt1 (101969987): RAC-alpha serine/threonine-protein kinase isoform X1 [K04456; EC 2.7.11.1]
  Akt3 (101972098): RAC-gamma serine/threonine-protein kinase isoform X1 [K04456; EC 2.7.11.1]
  Chuk (101955124): inhibitor of nuclear factor kappa-B kinase subunit alpha [K04467; EC 2.7.11.10]
  Gnao1 (101973300): guanine nucleotide-binding protein G(o) subunit alpha [K04534]
  Bcl2l1 (101955352): bcl-2-like protein 1 [K04570]
  101970798: Bcl-2-like 1 (apoptosis regulator Bcl-X) [K04570]
  101973874: Bcl-2-like 1 (apoptosis regulator Bcl-X) [K04570]
  Gnai3 (101957854): guanine nucleotide-binding protein G(i) subunit alpha-3 isoform X1 [K04630]
  Gnai1 (101959882): guanine nucleotide-binding protein G(i) subunit alpha-1 [K04630]
  Gnai2 (101974200): guanine nucleotide-binding protein G(i) subunit alpha-2 isoform X1 [K04630]
  Ifng (101969024): interferon gamma [K04687]
  Stat3 (101966508): signal transducer and activator of transcription 3 [K04692]
  Socs1 (101966818): suppressor of cytokine signaling 1 [K04694]
  Xiap (101974254): E3 ubiquitin-protein ligase XIAP [K04725; EC 2.3.2.27]
  Myd88 (101973295): myeloid differentiation primary response protein MyD88 [K04729]
  Irak1 (101972544): interleukin-1 receptor-associated kinase 1 isoform X1 [K04730; EC 2.7.11.1]
  Irak4 (101972002): interleukin-1 receptor-associated kinase 4 [K04733; EC 2.7.11.1]
  Nfkbia (101966799): NF-kappa-B inhibitor alpha [K04734]
  Rela (101955316): transcription factor p65 [K04735]
  Ifngr1 (101969122): interferon gamma receptor 1 [K05132]
  Ifngr2 (101959330): interferon gamma receptor 2 [K05133]
  Il10ra (101956762): interleukin-10 receptor subunit alpha isoform X1 [K05134]
  Il10rb (106144817): interleukin-10 receptor subunit beta [K05135]
  Ly96 (101968764): lymphocyte antigen 96 [K05400]
  Il12a (101968822): interleukin-12 subunit alpha [K05406]
  Il12b (101973239): interleukin-12 subunit beta isoform X2 [K05425]
  Il10 (101976177): interleukin-10 [K05443]
  Lamc1 (101968002): laminin subunit gamma-1 [K05635]
  Lamb1 (101975277): laminin subunit beta-1 [K05636]
  Lama1 (101964329): laminin subunit alpha-1 [K05637]
  Lama2 (101972502): laminin subunit alpha-2 isoform X1 [K05637]
  Itgb1 (101967780): integrin beta-1 isoform X1 [K05719]
  Lama5 (101960481): laminin subunit alpha-5 [K06240]
  Lama3 (101971816): laminin, alpha 3/5 [K06240]
  Lama4 (101966263): laminin subunit alpha-4 isoform X2 [K06241]
  Lamb2 (101962761): laminin subunit beta-2 isoform X1 [K06243]
  Lamb3 (101971819): laminin subunit beta-3 [K06244]
  Lamb4 (101978449): laminin subunit beta-4 [K06245]
  Lamc2 (101967724): laminin subunit gamma-2 [K06246]
  Lamc3 (101965997): laminin subunit gamma-3 [K06247]
  Pdpk1 (101962346): 3-phosphoinositide-dependent protein kinase 1 isoform X5 [K06276; EC 2.7.11.1]
  Itga6 (101954727): integrin alpha-6 isoform X1 [K06485]
  101957991: MHC class II antigen [K06752]
  101958908: MHC class II antigen [K06752]
  101959667: MHC class II antigen [K06752]
  101961309: MHC class II antigen [K06752]
  101963197: MHC class II antigen [K06752]
  101963482: MHC class II antigen [K06752]
  101963772: MHC class II antigen [K06752]
  101966699: MHC class II antigen [K06752]
  101968188: MHC class II antigen [K06752]
  101968486: MHC class II antigen [K06752]
  101968779: MHC class II antigen [K06752]
  101969065: MHC class II antigen [K06752]
  101970595: MHC class II antigen [K06752]
  101970873: MHC class II antigen [K06752]
  Ikbkb (101957398): inhibitor of nuclear factor kappa-B kinase subunit beta isoform X1 [K07209; EC 2.7.11.10]
  Ikbkg (101955264): NF-kappa-B essential modulator isoform X5 [K07210]
  101955750: cytochrome c [K08738]
  101956388: cytochrome c [K08738]
  101957481: cytochrome c [K08738]
  101972402: cytochrome c [K08738]
  101973277: cytochrome c [K08738]
  101974249: cytochrome c [K08738]
  101976326: cytochrome c [K08738]
  101978532: cytochrome c [K08738]
  106144614: cytochrome c [K08738]
  Ppif (101976337): peptidyl-prolyl cis-trans isomerase F, mitochondrial isoform X1 [K09565; EC 5.2.1.8]
  Tlr2 (101969128): toll-like receptor 2 [K10159]
  Tlr4 (101955169): toll-like receptor 4 isoform X1 [K10160]
  Jak1 (101967614): tyrosine-protein kinase JAK1 isoform X1 [K11217; EC 2.7.10.2]
  Tyk2 (101963175): non-receptor tyrosine-protein kinase TYK2 isoform X1 [K11219; EC 2.7.10.2]
  Stat1 (101977737): signal transducer and activator of transcription 1-alpha/beta [K11220]
  Ldlr (101956982): low-density lipoprotein receptor isoform X1 [K12473]
  Nos2 (101971227): nitric oxide synthase, inducible [K13241; EC 1.14.13.39]
  Tgfb1 (101969993): transforming growth factor beta-1 proprotein [K13375]
  Tgfb2 (101967599): transforming growth factor beta-2 proprotein isoform X2 [K13376]
  Tgfb3 (101961791): transforming growth factor beta-3 proprotein [K13377]
  101958736: immunity-related GTPase family M protein-like [K14139; EC 3.6.5.-]
  101964634: toll-like receptor 11 [K14142]
  Birc2 (101958300): baculoviral IAP repeat-containing protein 2 isoform X1 [K16060]
  Birc3 (101958963): baculoviral IAP repeat-containing protein 3 isoform X1 [K16060]
  Birc7 (101964282): baculoviral IAP repeat-containing protein 7 [K16061]
  Pik3cg (101955252): phosphatidylinositol 4,5-bisphosphate 3-kinase catalytic subunit gamma isoform [K21289; EC 2.7.1.153]
  Pik3r6 (101958021): phosphoinositide 3-kinase regulatory subunit 6 isoform X2 [K21290]
  Pik3r5 (101969979): phosphoinositide 3-kinase regulatory subunit 5 [K21290]
